Organism: Glycine max
Source: MapMan bin assignment (PLAZA 5.0)

Genes assigned to this bin (2):
- LOC100789838 (basic leucine zipper and W2 domain-containing protein 2-like)
- LOC100782537 (basic leucine zipper and W2 domain-containing protein 2)

MapMan bin: Protein biosynthesis > translation initiation > Pre-Initiation Complex (PIC) module > eIF2 Met-tRNA binding factor activity > eIF2-regulatory factor (eIF5C)
Identifier: 17.4.1.2.4
Parent bin: Protein biosynthesis > translation initiation > Pre-Initiation Complex (PIC) module > eIF2 Met-tRNA binding factor activity
